Teichoic acid biosynthesis in Halobacillus litoralis

Class: Cell wall biogenesis. Proteins placed by automatic annotation (unreviewed entries).

Member: N-acetylglucosaminyldiphosphoundecaprenol N-acetyl-beta-D-mannosaminyltransferase (EC 2.4.1.187). Genes: HLI_15020 (A0A410MF98), HLI_15005 (A0A410MFB8), GLV98_07805 (A0A845E195), GLV98_07820 (A0A845EDS5)
  UDP-N-acetyl-alpha-D-mannosamine + N-acetyl-alpha-D-glucosaminyl-di-trans,octa-cis-undecaprenyl diphosphate = N-acetyl-beta-D-mannosaminyl-(1->4)-N-acetyl-alpha-D-glucosaminyl di-trans,octa-cis-undecaprenyl diphosphate + UDP + H(+) [RHEA:16053]
